Fructose and mannose metabolism - Anoxybacter fermentans
KEGG pathway aft00051
Organism: Anoxybacter fermentans (Prokaryotes > Bacteria > Clostridia > Anoxybacter)
Projected from a reference pathway through KEGG orthologs, so not all of it need apply to this organism.
Only part of this genome's gene assignments is listed here.
Class: Metabolism > Carbohydrate metabolism

[GDP-Man biosynthesis, Fru-6P => GDP-Man (module M01000, complete in this genome)]
1. D-Fructose 6-phosphate <=> D-Mannose 6-phosphate. D-Mannose 6-phosphate <=> D-Fructose 6-phosphate (R00772, EC 5.3.1.8). Catalysed by mannose-6-phosphate isomerase: BBF96_11240.
2. D-Mannose 6-phosphate <=> D-Mannose 1-phosphate (R01818, EC 5.4.2.8). Catalysed by mannose-1-phosphate guanylyltransferase / phosphomannomutase: BBF96_01865.
3. D-Mannose 1-phosphate => GDP-mannose. GTP + D-Mannose 1-phosphate <=> Diphosphate + GDP-mannose (R00885, EC 2.7.7.13). Catalysed by mannose-1-phosphate guanylyltransferase: BBF96_10540; mannose-1-phosphate guanylyltransferase / phosphomannomutase: BBF96_01865.

[Further reactions]
* D-Fructose => D-Fructose 6-phosphate. ATP + D-Fructose <=> ADP + D-Fructose 6-phosphate (R00760, EC 2.7.1.4). Catalysed by fructokinase: BBF96_05270.
* D-Fructose 6-phosphate => D-Fructose 1,6-bisphosphate. ATP + D-Fructose 6-phosphate <=> ADP + D-Fructose 1,6-bisphosphate (R00756, EC 2.7.1.11). Catalysed by 6-phosphofructokinase 1: BBF96_15315.
* D-Fructose 1,6-bisphosphate => D-Fructose 6-phosphate. D-Fructose 1,6-bisphosphate + H2O <=> D-Fructose 6-phosphate + Orthophosphate (R00762, EC 3.1.3.11). Catalysed by fructose-1,6-bisphosphatase II: BBF96_06940.
* D-Fructose 1,6-bisphosphate <=> D-Glyceraldehyde 3-phosphate. D-Fructose 1,6-bisphosphate <=> Glycerone phosphate + D-Glyceraldehyde 3-phosphate (R01068, EC 4.1.2.13). Catalysed by fructose-bisphosphate aldolase, class II: BBF96_11910.
* D-Fructose 1-phosphate <=> Glycerone phosphate + D-Glyceraldehyde (R02568, EC 4.1.2.13). Catalysed by fructose-bisphosphate aldolase, class II: BBF96_11910.
* L-Fucose <=> L-Fuculose (R03163, EC 5.3.1.25, 5.3.1.3). Catalysed by L-fucose/D-arabinose isomerase: BBF96_14450.
* D-Allose 6-phosphate <=> D-Allulose 6-phosphate (R09030, EC 5.3.1.6). Catalysed by ribose 5-phosphate isomerase B: BBF96_02170, BBF96_11760.

[Modules complete in this genome]
* GDP-Man biosynthesis, Fru-6P => GDP-Man (M01000)
